Multi-process regulation > calcium homeostasis > Ca2+-dependent signalling > CML-type calcium sensor activities > calcium sensor *(CML48/49/50)
Solanum tuberosum, MapMan bin assignment (Mercator4 v7, UniTato)

Identifier: 27.8.1.2.2
Parent bin: Multi-process regulation > calcium homeostasis > Ca2+-dependent signalling > CML-type calcium sensor activities

Genes assigned to this bin (3):
- Soltu.DM.04G011520
- Soltu.DM.10G027520
- Soltu.DM.11G021880
